Organism: Ruegeria marisrubri. Proteins placed by automatic annotation (unreviewed entries).

Sub-pathway: succinyl-CoA from propanoyl-CoA
Step 1 of 3: propionyl-CoA carboxylase (EC 6.4.1.3). Genes: AVO45_10670 (A0A0X3TMF0)
  propanoyl-CoA + hydrogencarbonate + ATP = (S)-methylmalonyl-CoA + ADP + phosphate + H(+) [RHEA:23720]

Pathway: propanoyl-CoA degradation (metabolic intermediate metabolism) in Ruegeria marisrubri.
